Glycine biosynthesis in Carboxydothermus islandicus

Class: Amino-acid biosynthesis. Proteins placed by automatic annotation (unreviewed entries).

Sub-pathway: glycine from L-serine
Step 1 of 1: glycine hydroxymethyltransferase (EC 2.1.2.1). Genes: glyA (ciss_01150, A0A1L8CZ16)
  (6R)-5,10-methylene-5,6,7,8-tetrahydrofolate + glycine + H2O = (6S)-5,6,7,8-tetrahydrofolate + L-serine [RHEA:15481]
